# Tyrosine metabolism - Paenibacillus vortex
KEGG pathway pvo00350
Organism: Paenibacillus vortex (Prokaryotes > Bacteria > Bacilli > Paenibacillus)
Projected from a reference pathway through KEGG orthologs, so not all of it need apply to this organism.
Class: Metabolism > Amino acid metabolism

[Reactions]
L-Tyrosine <=> 3-(4-Hydroxyphenyl)pyruvate. L-Tyrosine + 2-Oxoglutarate <=> 3-(4-Hydroxyphenyl)pyruvate + L-Glutamate (R00734, EC 2.6.1.9). Catalysed by histidinol-phosphate aminotransferase: PVOR_13599, PVOR_17699.
3,4-Dihydroxyphenylacetate => Homovanillate. S-Adenosyl-L-methionine + 3,4-Dihydroxyphenylacetate <=> S-Adenosyl-L-homocysteine + Homovanillate (R03304, EC 2.1.1.6). Catalysed by catechol O-methyltransferase: PVOR_25643.
Tyramine => 4-Hydroxyphenylacetaldehyde. Tyramine + H2O + Oxygen <=> 4-Hydroxyphenylacetaldehyde + Ammonia + Hydrogen peroxide (R02382, EC 1.4.3.4). Catalysed by monoamine oxidase: PVOR_05790.
4-Hydroxyphenylacetate => 3,4-Dihydroxyphenylacetate. 4-Hydroxyphenylacetate + Oxygen + NADH + H+ <=> 3,4-Dihydroxyphenylacetate + NAD+ + H2O (R02698, EC 1.14.14.9). Catalysed by 4-hydroxyphenylacetate 3-monooxygenase: PVOR_16179.
Succinate semialdehyde => Succinate. Succinate semialdehyde + NAD+ + H2O <=> Succinate + NADH + H+ (R00713, EC 1.2.1.16). Catalysed by succinate-semialdehyde dehydrogenase / glutarate-semialdehyde dehydrogenase: PVOR_23354.
Succinate semialdehyde => Succinate. Succinate semialdehyde + NADP+ + H2O <=> Succinate + NADPH + H+ (R00714, EC 1.2.1.16, 1.2.1.79). Catalysed by succinate-semialdehyde dehydrogenase / glutarate-semialdehyde dehydrogenase: PVOR_23354.
Dopamine => 3,4-Dihydroxyphenylacetaldehyde. Dopamine + H2O + Oxygen <=> 3,4-Dihydroxyphenylacetaldehyde + Ammonia + Hydrogen peroxide (R04300, EC 1.4.3.4). Catalysed by monoamine oxidase: PVOR_05790.
Dopamine => 3-Methoxytyramine. S-Adenosyl-L-methionine + Dopamine <=> S-Adenosyl-L-homocysteine + 3-Methoxytyramine (R04301, EC 2.1.1.6). Catalysed by catechol O-methyltransferase: PVOR_25643.
3-Methoxytyramine => 3-Methoxy-4-hydroxyphenylacetaldehyde. 3-Methoxytyramine + H2O + Oxygen <=> 3-Methoxy-4-hydroxyphenylacetaldehyde + Hydrogen peroxide + Ammonia (R04890, EC 1.4.3.4). Catalysed by monoamine oxidase: PVOR_05790.
L-Noradrenaline => 3,4-Dihydroxymandelaldehyde. L-Noradrenaline + H2O + Oxygen <=> 3,4-Dihydroxymandelaldehyde + Ammonia + Hydrogen peroxide (R02532, EC 1.4.3.4). Catalysed by monoamine oxidase: PVOR_05790.
3,4-Dihydroxymandelate <=> 3-Methoxy-4-hydroxymandelate. S-Adenosyl-L-methionine + 3,4-Dihydroxymandelate <=> S-Adenosyl-L-homocysteine + 3-Methoxy-4-hydroxymandelate (R04887, EC 2.1.1.6). Catalysed by catechol O-methyltransferase: PVOR_25643.
L-Noradrenaline => L-Normetanephrine. S-Adenosyl-L-methionine + L-Noradrenaline <=> S-Adenosyl-L-homocysteine + L-Normetanephrine (R02534, EC 2.1.1.6). Catalysed by catechol O-methyltransferase: PVOR_25643.
L-Normetanephrine => 3-Methoxy-4-hydroxyphenylglycolaldehyde. L-Normetanephrine + H2O + Oxygen <=> 3-Methoxy-4-hydroxyphenylglycolaldehyde + Ammonia + Hydrogen peroxide (R04893, EC 1.4.3.4). Catalysed by monoamine oxidase: PVOR_05790.
L-Adrenaline => 3,4-Dihydroxymandelaldehyde. L-Adrenaline + H2O + Oxygen <=> 3,4-Dihydroxymandelaldehyde + Methylamine + Hydrogen peroxide (R02919, EC 1.4.3.4). Catalysed by monoamine oxidase: PVOR_05790.
L-Adrenaline => L-Metanephrine. S-Adenosyl-L-methionine + L-Adrenaline <=> S-Adenosyl-L-homocysteine + L-Metanephrine (R02920, EC 2.1.1.6). Catalysed by catechol O-methyltransferase: PVOR_25643.
L-Metanephrine => 3-Methoxy-4-hydroxyphenylglycolaldehyde. L-Metanephrine + H2O + Oxygen <=> 3-Methoxy-4-hydroxyphenylglycolaldehyde + Hydrogen peroxide + Methylamine (R04894, EC 1.4.3.4). Catalysed by monoamine oxidase: PVOR_05790.
3-Hydroxyphenylacetate => 3,4-Dihydroxyphenylacetate. 3-Hydroxyphenylacetate + Oxygen + NADH + H+ <=> 3,4-Dihydroxyphenylacetate + NAD+ + H2O (R03299, EC 1.14.14.9). Catalysed by 4-hydroxyphenylacetate 3-monooxygenase: PVOR_16179.
3,4-Dihydroxyphenylethyleneglycol <=> 3,4-Dihydroxymandelaldehyde. 3,4-Dihydroxyphenylethyleneglycol + NAD+ <=> 3,4-Dihydroxymandelaldehyde + NADH + H+ (R04880, EC 1.1.1.1). Catalysed by S-(hydroxymethyl)glutathione dehydrogenase / alcohol dehydrogenase: PVOR_14994, PVOR_17009, PVOR_25783.
3,4-Dihydroxyphenylethyleneglycol => 3-Methoxy-4-hydroxyphenylethyleneglycol. S-Adenosyl-L-methionine + 3,4-Dihydroxyphenylethyleneglycol <=> S-Adenosyl-L-homocysteine + 3-Methoxy-4-hydroxyphenylethyleneglycol (R04881, EC 2.1.1.6). Catalysed by catechol O-methyltransferase: PVOR_25643.
